Organism: Lactuca sativa
Source: MapMan bin assignment (PLAZA 5.0)

Glutamine:fructose-6-phosphate amidotransferase (3):
Lsat_1_v5_gn_1_126760, Lsat_1_v5_gn_1_104980, Lsat_1_v5_gn_3_45201

Glucosamine 6-phosphate (1):
Lsat_1_v5_gn_7_37701

Mutase (1):
Lsat_1_v5_gn_6_66461

Pyrophosphorylase (1):
Lsat_1_v5_gn_2_61101

MapMan bin: Carbohydrate metabolism > nucleotide sugar biosynthesis > UDP-N-acetylglucosamine biosynthesis > de novo biosynthesis
Identifier: 3.13.9.1
Parent bin: Carbohydrate metabolism > nucleotide sugar biosynthesis > UDP-N-acetylglucosamine biosynthesis
Child terms with annotated genes: Carbohydrate metabolism > nucleotide sugar biosynthesis > UDP-N-acetylglucosamine biosynthesis > de novo biosynthesis > glutamine:fructose-6-phosphate amidotransferase (3); Carbohydrate metabolism > nucleotide sugar biosynthesis > UDP-N-acetylglucosamine biosynthesis > de novo biosynthesis > glucosamine 6-phosphate N-acetyltransferase (1); Carbohydrate metabolism > nucleotide sugar biosynthesis > UDP-N-acetylglucosamine biosynthesis > de novo biosynthesis > N-acetylglucosamine-phosphate mutase (1); Carbohydrate metabolism > nucleotide sugar biosynthesis > UDP-N-acetylglucosamine biosynthesis > de novo biosynthesis > UDP-N-acetylglucosamine pyrophosphorylase (1)
